Terpenoid backbone biosynthesis - Aquirufa nivalisilvae
KEGG pathway psez00900
Organism: Aquirufa nivalisilvae (Prokaryotes > Bacteria > Bacteroidota > Aquirufa)
Derived from the reference map by orthology, which does not show that the pathway is active here.
Class: Metabolism > Metabolism of terpenoids and polyketides

Terpenoids, also known as isoprenoids, are a large class of natural products consisting of isoprene (C5) units. There are two biosynthetic pathways, the mevalonate pathway and the non-mevalonate pathway or the MEP/DOXP pathway, for the terpenoid building blocks: isopentenyl diphosphate (IPP) and dimethylallyl diphosphate (DMAPP). The action of prenyltransferases then generates higher-order building blocks: geranyl diphosphate (GPP), farsenyl diphosphate (FPP), and geranylgeranyl diphosphate (GGPP), which are the precursors of monoterpenoids (C10), sesquiterpenoids (C15), and diterpenoids (C20), respectively. Condensation of these building blocks gives rise to the precursors of sterols (C30) and carotenoids (C40). The MEP/DOXP pathway is absent in higher animals and fungi, but in green plants the MEP/DOXP and mevalonate pathways co-exist in separate cellular compartments. The MEP/DOXP pathway, operating in the plastids, is responsible for the formation of essential oil monoterpenes and linalyl acetate, some sesquiterpenes, diterpenes, and carotenoids and phytol. The mevalonate pathway, operating in the cytosol, gives rise to triterpenes, sterols, and most sesquiterpenes.

C5 isoprenoid biosynthesis, non-mevalonate pathway (module M00096, partly present):
Step 1: D-Glyceraldehyde 3-phosphate + Pyruvate <=> 1-Deoxy-D-xylulose 5-phosphate. Pyruvate + D-Glyceraldehyde 3-phosphate <=> 1-Deoxy-D-xylulose 5-phosphate + CO2 (R05636, EC 2.2.1.7). Catalysed by 1-deoxy-D-xylulose-5-phosphate synthase: HME7025_02355.
Step 2: 1-Deoxy-D-xylulose 5-phosphate => 2-C-Methyl-D-erythritol 4-phosphate. 2-C-Methyl-D-erythritol 4-phosphate + NADP+ <=> 1-Deoxy-D-xylulose 5-phosphate + NADPH + H+ (R05688, EC 1.1.1.267). Catalysed by 1-deoxy-D-xylulose-5-phosphate reductoisomerase: HME7025_02301.
Step 3: 2-C-Methyl-D-erythritol 4-phosphate => 4-(Cytidine 5'-diphospho)-2-C-methyl-D-erythritol. 2-C-Methyl-D-erythritol 4-phosphate + CTP <=> 4-(Cytidine 5'-diphospho)-2-C-methyl-D-erythritol + Diphosphate (R05633, EC 2.7.7.60). Catalysed by 2-C-methyl-D-erythritol 4-phosphate cytidylyltransferase: ispD (HME7025_01246).
Step 4: 4-(Cytidine 5'-diphospho)-2-C-methyl-D-erythritol => 2-Phospho-4-(cytidine 5'-diphospho)-2-C-methyl-D-erythritol. 4-(Cytidine 5'-diphospho)-2-C-methyl-D-erythritol + ATP <=> 2-Phospho-4-(cytidine 5'-diphospho)-2-C-methyl-D-erythritol + ADP (R05634, EC 2.7.1.148). Catalysed by 4-diphosphocytidyl-2-C-methyl-D-erythritol kinase: ispE (HME7025_02449).
Step 5: 2-Phospho-4-(cytidine 5'-diphospho)-2-C-methyl-D-erythritol => 2-C-Methyl-D-erythritol 2,4-cyclodiphosphate. 2-Phospho-4-(cytidine 5'-diphospho)-2-C-methyl-D-erythritol <=> 2-C-Methyl-D-erythritol 2,4-cyclodiphosphate + CMP (R05637, EC 4.6.1.12). Catalysed by 2-C-methyl-D-erythritol 2,4-cyclodiphosphate synthase: ispF (HME7025_00670).
Step 6: 2-C-Methyl-D-erythritol 2,4-cyclodiphosphate => 1-Hydroxy-2-methyl-2-butenyl 4-diphosphate. 2-C-Methyl-D-erythritol 2,4-cyclodiphosphate + 2 Reduced ferredoxin <=> 1-Hydroxy-2-methyl-2-butenyl 4-diphosphate + H2O + 2 Oxidized ferredoxin (R08689, EC 1.17.7.1). Catalysed by (E)-4-hydroxy-3-methylbut-2-enyl-diphosphate synthase: gcpE (HME7025_01522). Alternatively: 1-Hydroxy-2-methyl-2-butenyl 4-diphosphate + H2O + Oxidized flavodoxin <=> 2-C-Methyl-D-erythritol 2,4-cyclodiphosphate + Reduced flavodoxin (R10859, EC 1.17.7.3). Catalysed by (E)-4-hydroxy-3-methylbut-2-enyl-diphosphate synthase: gcpE.
Step 7: 1-Hydroxy-2-methyl-2-butenyl 4-diphosphate => Isopentenyl diphosphate. 1-Hydroxy-2-methyl-2-butenyl 4-diphosphate + 2 Reduced ferredoxin + 2 H+ <=> Isopentenyl diphosphate + 2 Oxidized ferredoxin + H2O (R05884, EC 1.17.7.4). Catalysed by 4-hydroxy-3-methylbut-2-en-1-yl diphosphate reductase: ispH (HME7025_02332).
Step 8: Isopentenyl diphosphate <=> Dimethylallyl diphosphate. Reaction R01123. No gene is listed for this step.

C10-C20 isoprenoid biosynthesis, bacteria (module M00364, partly present):
Step 1: Dimethylallyl diphosphate + Isopentenyl diphosphate => Geranyl diphosphate. Dimethylallyl diphosphate + Isopentenyl diphosphate <=> Diphosphate + Geranyl diphosphate (R01658, EC 2.5.1.1). Catalysed by geranylgeranyl diphosphate synthase, type II: ggpS (HME7025_02303).
Step 2: Geranyl diphosphate + Isopentenyl diphosphate => trans,trans-Farnesyl diphosphate. Geranyl diphosphate + Isopentenyl diphosphate <=> Diphosphate + trans,trans-Farnesyl diphosphate (R02003, EC 2.5.1.10). Catalysed by geranylgeranyl diphosphate synthase, type II: ggpS.
Step 3: trans,trans-Farnesyl diphosphate + Isopentenyl diphosphate => Geranylgeranyl diphosphate. trans,trans-Farnesyl diphosphate + Isopentenyl diphosphate <=> Diphosphate + Geranylgeranyl diphosphate (R02061, EC 2.5.1.29). Catalysed by geranylgeranyl diphosphate synthase, type II: ggpS.

Further reactions:
- 1-Hydroxy-2-methyl-2-butenyl 4-diphosphate => Dimethylallyl diphosphate. Dimethylallyl diphosphate + 2 Oxidized ferredoxin + H2O <=> 1-Hydroxy-2-methyl-2-butenyl 4-diphosphate + 2 Reduced ferredoxin + 2 H+ (R08210, EC 1.17.7.4). Catalysed by 4-hydroxy-3-methylbut-2-en-1-yl diphosphate reductase: ispH.
- trans,trans-Farnesyl diphosphate => di-trans,poly-cis-Undecaprenyl diphosphate. trans,trans-Farnesyl diphosphate + 8 Isopentenyl diphosphate <=> di-trans,poly-cis-Undecaprenyl diphosphate + 8 Diphosphate (R06447, EC 2.5.1.31). Catalysed by undecaprenyl diphosphate synthase: uppS (HME7025_00850).
- trans,trans-Farnesyl diphosphate => all-trans-Octaprenyl diphosphate. trans,trans-Farnesyl diphosphate + 5 Isopentenyl diphosphate <=> all-trans-Octaprenyl diphosphate + 5 Diphosphate (R09248, EC 2.5.1.90). Catalysed by octaprenyl-diphosphate synthase: ispB (HME7025_02009).
